Organism: Saitozyma podzolica. Proteins placed by automatic annotation (unreviewed entries).

Sub-pathway: N-acetyl-alpha-D-glucosamine 1-phosphate from alpha-D-glucosamine 6-phosphate (route I)
Step 1 of 2: glucosamine-phosphate N-acetyltransferase (EC 2.3.1.4). Genes: EHS25_000464 (A0A427YWB3), EHS25_000438 (A0A427YWL6)
  D-glucosamine 6-phosphate + acetyl-CoA = N-acetyl-D-glucosamine 6-phosphate + CoA + H(+) [RHEA:10292]

Sub-pathway: alpha-D-glucosamine 6-phosphate from D-fructose 6-phosphate
Step 1 of 1: glutamine--fructose-6-phosphate transaminase (isomerizing) (EC 2.6.1.16). Genes: GFA1 (EHS25_010303, A0A427YJ76)
  D-fructose 6-phosphate + L-glutamine = D-glucosamine 6-phosphate + L-glutamate [RHEA:13237]

Not placed at a step:
Other members. Genes: EHS25_005490 (A0A427XYT4), EHS25_006746 (A0A427YSN2)

Pathway: UDP-N-acetyl-alpha-D-glucosamine biosynthesis (nucleotide-sugar biosynthesis) in Saitozyma podzolica.
